Tricarboxylic acid cycle in Lentinus brumalis

Class: Carbohydrate metabolism. Proteins placed by automatic annotation (unreviewed entries).

Sub-pathway: succinate from succinyl-CoA (ligase route)
Step 1 of 1: succinate--CoA ligase (ADP-forming) (EC 6.2.1.5). Genes: OH76DRAFT_1402482 (A0A371DD13), OH76DRAFT_1370957 (A0A371DUF8)
  succinate + ATP + CoA = succinyl-CoA + ADP + phosphate [RHEA:17661]

Sub-pathway: fumarate from succinate (eukaryal route)
Step 1 of 1: succinate dehydrogenase (EC 1.3.5.1). Genes: OH76DRAFT_1364199 (A0A371CMX3), OH76DRAFT_1558914 (A0A371CZR4)
  a quinone + succinate = fumarate + a quinol [RHEA:40523]
